A KEGG organism pathway
Organism: Paracoccus albus (Prokaryotes > Bacteria > Alphaproteobacteria > Paracoccus)
Derived from the reference map by orthology, which does not show that the pathway is active here.
Only part of this genome's gene assignments is listed here.

## Genes
* mnmA (PAF20_05105): tRNA-uridine 2-sulfurtransferase [K00566; EC 2.8.1.13]
* sseA (PAF20_08655): 3-mercaptopyruvate sulfurtransferase [K01011; EC 2.8.1.1, 2.8.1.2]
* moaD (PAF20_00840): sulfur-carrier protein [K03636]
* moaC (PAF20_09425): cyclic pyranopterin monophosphate synthase [K03637; EC 4.6.1.17]
* moaA (PAF20_00125): GTP 3',8-cyclase [K03639; EC 4.1.99.22]
* mog (PAF20_15830): molybdopterin adenylyltransferase [K03831; EC 2.7.7.75]

Name of this pathway: Sulfur relay system - Paracoccus albus
KEGG pathway pals04122
Class: Genetic Information Processing > Folding, sorting and degradation

Ubiquitin and ubiquitin-like proteins (Ubls) are signalling messengers that control many cellular functions, such as cell proliferation, apoptosis, and DNA repair. It is suggested that Ub-protein modification evolved from prokaryotic sulfurtransfer systems. Molybdenum cofactor (Moco) and thiamin are sulfur-containing cofactors whose biosynthesis includes a key sulfur transfer step that uses unique sulfur carrier proteins, MoaD and ThiS. Ubiquitin, MoaD, and ThiS are all structurally related proteins whose C-termini are activated through adenylation by homologous E1-like enzymes. s2T biosynthesis may share similar chemistry with Moco and thiamin synthesis. In Saccharomyces cerevisiae, Urm1 and Uba4 function as part of a ubl protein conjugation system, though they have sequence homology to bacterial sulfur-transfer enzymes and the ability to function in sulfur transfer.
